# TGF-beta signaling pathway - Bombyx mori (domestic silkworm)
KEGG pathway bmor04350
Organism: Bombyx mori (domestic silkworm) (Eukaryotes > Animals > Insects > Lepidoptera)
The steps and any description are KEGG's general ones. This genome's genes are matched to them by orthology.
Class: Environmental Information Processing > Signal transduction

The transforming growth factor-beta (TGF-beta) family members, which include TGF-betas, activins and bone morphogenetic proteins (BMPs), are structurally related secreted cytokines found in species ranging from worms and insects to mammals. A wide spectrum of cellular functions such as proliferation, apoptosis, differentiation and migration are regulated by TGF-beta family members. TGF-beta family member binds to the Type II receptor and recruits Type I, whereby Type II receptor phosphorylates and activates Type I. The Type I receptor, in turn, phosphorylates receptor-activated Smads ( R-Smads: Smad1, Smad2, Smad3, Smad5, and Smad8). Once phosphorylated, R-Smads associate with the co-mediator Smad, Smad4, and the heteromeric complex then translocates into the nucleus. In the nucleus, Smad complexes activate specific genes through cooperative interactions with other DNA-binding and coactivator (or co-repressor) proteins.

Interactions and regulation (reference wiring, genes placed by orthology):
dpp activates tkv/sax.
tkv/sax activates Mad by phosphorylation.
tkv/sax binds 101744534 [BMPR2] and fra.
Actbeta activates tkv/sax.
119629228 [GREM] inhibits dpp/gbb.
dpp/gbb activates 101744534 [BMPR2].
sog inhibits dpp/gbb.
Mad activates Med.
101746936 [BAMBI] inhibits tkv/sax.
The complex of Med + Mad induces expression of emc/105841299 [ID2].
rl inhibits Mad and Smox.
Smox activates Med.
101746936 [BAMBI] inhibits babo.
babo activates Smox by phosphorylation.
Dad inhibits Smox and Mad.
Dad binds Smurf.
Smurf inhibits babo.
The complex of Med + Smox activates the complex of Dp + 693080 [E2F4_5] + 101736780 [RBL1].
The complex of Dp + 693080 [E2F4_5] + 101736780 [RBL1] represses expression of Myc.
The complex of SkpA + Cul1 + Roc1a inhibits Smox.
Snoo binds the complex of HDAC1 + Sin3A.
The complex of Snoo + HDAC1 + Sin3A inhibits Med.
Achi/100862767 [TGIF1] inhibits Smox.
101744873 [FST] inhibits Actbeta.
Actbeta activates 101741860 [ACVR2B].
101746936 [BAMBI] inhibits sax.
sax activates Smox by phosphorylation.
Rho1 activates rock1.
mts/101741848 [PPP2R1]/101741612 [PPP2R1] activates S6k by dephosphorylation.

Genes:
sog (101745779): dorsal-ventral patterning protein Sog isoform X1 [K04657]
119629228: gremlin-2-like [K23318]
101744873: follistatin-A isoform X1 [K04661]
dpp (100270781): decapentaplegic precursor [K04662]
Actbeta (101740148): inhibin beta chain [K22687]
gbb (101739275): protein 60A [K16621]
101742424: thrombospondin type-1 domain-containing protein 4 isoform X1 [K23377]
tkv (101741200): bone morphogenetic protein receptor type-1B isoform X1 [K13578; EC 2.7.11.30]
sax (101738704): activin receptor type-1 isoform X2 [K04675; EC 2.7.11.30]
101744534: probable serine/threonine-protein kinase DDB_G0278901 isoform X1 [K04671; EC 2.7.11.30]
fra (101747166): neogenin isoform X1 [K06766]
babo (101742113): TGF-beta receptor type-1 isoform X3 [K04674; EC 2.7.11.30]
101741860: activin receptor type-2B [K13596; EC 2.7.11.30]
101746936: BMP and activin membrane-bound inhibitor homolog [K10162]
Mad (101742798): protein mothers against dpp [K04676]
Smox (101738552): mothers against decapentaplegic homolog 3 [K23605]
Med (101745398): mothers against decapentaplegic homolog 4 isoform X2 [K04501]
Dad (101744507): mothers against decapentaplegic homolog 6 [K04677]
Smurf (100272227): E3 ubiquitin-protein ligase SMURF2 [K04678; EC 2.3.2.26]
Roc1a (692971): ring box protein [K03868; EC 2.3.2.32]
Cul1 (101735981): cullin-1 [K03347]
SkpA (733106): S-phase kinase-associated protein [K03094]
rl (692466): extracellular regulated MAP kinase [K04371; EC 2.7.11.24]
Rho1 (101739657): ras-like GTP-binding protein Rho1 isoform X1 [K04513]
rock1 (100529202): Rho-associated protein kinase [K04514; EC 2.7.11.39]
101741848: serine/threonine-protein phosphatase 2A 65 kDa regulatory subunit A alpha isoform [K03456]
101741612: serine/threonine-protein phosphatase 2A 65 kDa regulatory subunit A alpha isoform isoform X1 [K03456]
mts (101737820): serine/threonine-protein phosphatase 2A catalytic subunit beta isoform [K04382; EC 3.1.3.16]
S6k (100174852): ribosomal protein S6 kinase [K04688; EC 2.7.11.1]
105841299: uncharacterized protein LOC105841299 [K17693]
emc (693081): extramacrochaetae protein [K17696]
101736780: retinoblastoma-like protein 2 [K04681]
693080: E2F transcription factor 4-like protein [K04682]
Dp (101737999): transcription factor Dp-1 isoform X2 [K04683]
nej (101744944): histone lysine acetyltransferase CREBBP isoform X1 [K04498; EC 2.3.1.48]
Snoo (101744016): uncharacterized protein LOC101744016 isoform X1 [K26503]
Sin3A (101745746): paired amphipathic helix protein Sin3a isoform X1 [K11644]
HDAC1 (101744526): histone deacetylase HDAC1 [K06067; EC 3.5.1.98]
100862767: uncharacterized protein LOC100862767 [K19383]
Achi (100286758): achintya [K19383]
Myc (100862782): c-myc [K04377]

Compounds on the reference map, across all species:
Fe3+

Related pathways:
Ubiquitin mediated proteolysis
